Agrobacterium tumefaciens A136

Carbohydrate-active enzymes of this genome, by CAZy family (locus or protein name [GenBank protein]).
Taxonomy ID: 358
Lineage: cellular organisms; Bacteria; Pseudomonadati; Pseudomonadota; Alphaproteobacteria; Hyphomicrobiales; Rhizobiaceae; Rhizobium/Agrobacterium group; Agrobacterium; complex; Agrobacterium tumefaciens
Glycoside Hydrolases (GH) in 50 proteins; GlycosylTransferases (GT) in 60 proteins; Polysaccharide Lyases (PL) in 1 proteins; Carbohydrate Esterases (CE) in 4 proteins; Carbohydrate-Binding Modules (CBM) in 7 proteins

GH1 (1): EML171_21110 [XFZ97038.1]
GH2 (2): EML171_11035 [XFZ93689.1]; EML171_06030 [XFZ95341.1]
GH3 (1): EML171_06880 (NagZ) [XFZ95499.1]
GH4 (2): EML171_21940 [XFZ97189.1]; EML171_21965 [XFZ97194.1]
GH8 (1): EML171_15355 [XFZ95962.1]
GH10 (1): EML171_10065 (UppI) [XFZ93515.1]
GH13 (3): EML171_09710 [XFZ93452.1]; EML171_18330 (AmyA) [XFZ96524.1]; EML171_01400 [XFZ94473.1]
GH15 (1): EML171_22795 [XFZ97353.1]
GH16 (2): EML171_19015 [XFZ96645.1]; EML171_16600 [XFZ96202.1]
GH19 (1): EML171_03185 [XFZ94810.1]
GH20 (1): EML171_11140 [XFZ93710.1]
GH23 (4): EML171_14320 [XFZ97414.1]; EML171_03555 [XFZ94877.1]; EML171_08845 [XFZ93293.1]; EML171_08820 [XFZ93289.1]
GH25 (2): EML171_13410 [XFZ94131.1]; EML171_08860 [XFZ93296.1]
GH26 (1): EML171_15380 [XFZ95967.1]
GH28 (2): EML171_21470 [XFZ97107.1]; EML171_14500 [XFZ95797.1]
GH31 (1): EML171_15255 [XFZ95942.1]
GH32 (1): EML171_03140 [XFZ94803.1]
GH33 (1): EML171_23470 [XFZ97772.1]
GH51 (1): EML171_14375 [XFZ95772.1]
GH102 (1): EML171_12350 [XFZ93941.1]
GH103 (4): EML171_17660 [XFZ96402.1]; EML171_12740 [XFZ94011.1]; EML171_08865 [XFZ93297.1]; EML171_10640 [XFZ93620.1]
GH105 (2): EML171_14495 [XFZ95796.1]; EML171_21475 [XFZ97108.1]
GH140 (1): EML171_22675 [XFZ97334.1]
GH144 (1): EML171_14130 (fragment) [XFZ95724.1]
GH154 (1): EML171_14395 [XFZ95776.1]
GHnc (6): EML171_16540 [XFZ96191.1]; EML171_23870 [XFZ97836.1]; EML171_22580 [XFZ97316.1]; EML171_03280 [XFZ94826.1]; EML171_10455 [XFZ93587.1]; EML171_01290 [XFZ95660.1]
GT1 (2): EML171_11110 [XFZ93704.1]; EML171_11120 [XFZ93706.1]
GT2 (17): EML171_22655 [XFZ97330.1]; EML171_19040 [XFZ96650.1]; EML171_19000 [XFZ96642.1]; EML171_18995 [XFZ96641.1]; EML171_19005 [XFZ96643.1]; EML171_10070 (UppH) [XFZ93516.1]; EML171_14140 [XFZ95726.1]; EML171_23555 [XFZ97785.1]; EML171_15365 (BcsA) [XFZ95964.1]; EML171_09350 [XFZ93386.1]; EML171_19030 [XFZ96648.1]; EML171_21690 [XFZ97146.1]; EML171_21710 [XFZ97150.1]; EML171_00820 [XFZ94369.1]; EML171_10075 (UppJ) [XFZ93517.1]; EML171_21695 [XFZ97147.1]; EML171_15390 [XFZ95969.1]
GT2+GT4 (1): EML171_21705 [XFZ97149.1]
GT4 (16): EML171_11115 [XFZ93705.1]; EML171_16570 [XFZ96197.1]; EML171_01720 [XFZ94533.1]; EML171_22705 [XFZ97340.1]; EML171_16580 [XFZ96199.1]; EML171_04605 (UppD) [XFZ95074.1]; EML171_16535 [XFZ96190.1]; EML171_16520 [XFZ96187.1]; EML171_22710 [XFZ97473.1]; EML171_22700 [XFZ97339.1]; EML171_11075 [XFZ93697.1]; EML171_09180 [XFZ93356.1]; EML171_22670 [XFZ97333.1]; EML171_15185 [XFZ95929.1]; EML171_16575 [XFZ96198.1]; EML171_09720 [XFZ93453.1]
GT5 (2): EML171_19110 (GlgA) [XFZ96663.1]; EML171_24455 (GlgA) [XFZ97491.1]
GT19 (1): EML171_05345 (LpxB) [XFZ95208.1]
GT21 (1): EML171_07355 [XFZ93016.1]
GT25 (2): EML171_08555 [XFZ93242.1]; EML171_07320 [XFZ93009.1]
GT26 (1): EML171_10085 (UppL) [XFZ95607.1]
GT28 (1): EML171_08730 (MurG) [XFZ93275.1]
GT30 (1): EML171_01900 (WaaA) [XFZ94569.1]
GT32 (1): EML171_02625 [XFZ94702.1]
GT35 (1): EML171_19125 [XFZ96666.1]
GT41 (1): EML171_18625 [XFZ97444.1]
GT51 (5): EML171_12800 [XFZ94021.1]; EML171_05120 [XFZ95167.1]; EML171_17225 (PbpC) [XFZ96322.1]; EML171_03070 [XFZ94790.1]; EML171_11745 (MtgA) [XFZ95621.1]
GT84+GH189+GH94 (1): EML171_11795 [XFZ93837.1]
GT119 (1): EML171_08735 (FtsW) [XFZ93276.1]
GT121 (1): EML171_00840 (UppY) [XFZ94371.1]
GTnc (3): EML171_19010 [XFZ96644.1]; EML171_02035 [XFZ94594.1]; EML171_01365 (fragment) [XFZ94466.1]
PL15 (1): EML171_13980 [XFZ95697.1]
CE4 (2): EML171_09875 (PuuE) [XFZ93482.1]; EML171_10310 [XFZ93560.1]
CE9 (1): EML171_11195 (NagA) [XFZ93721.1]
CE11 (1): EML171_08685 (LpxC) [XFZ93267.1]
CBM48+GH13 (3): EML171_19100 (GlgX) [XFZ96661.1]; EML171_19120 (GlgB) [XFZ96665.1]; EML171_24450 (TreZ) [XFZ97946.1]
CBM50 (2): EML171_03760 [XFZ94918.1]; EML171_17620 [XFZ96395.1]
CBM50+CBM50 (1): EML171_06835 [XFZ95490.1]
CBM66+CBM66 (1): EML171_20765 [XFZ96970.1]